Cell cycle organisation > mitosis and meiosis > meiotic recombination > meiotic double strand break initiation > meiotic topoisomerase-VI complex > component a/SPO11
Vanilla planifolia, MapMan bin assignment (PLAZA 5.0)

Identifier: 13.3.5.2.1.1
Parent bin: Cell cycle organisation > mitosis and meiosis > meiotic recombination > meiotic double strand break initiation > meiotic topoisomerase-VI complex

Genes assigned to this bin (1):
- HPP92_018596
